Pentose and glucuronate interconversion in Pleomorphomonas diazotrophica

Class: Carbohydrate metabolism. Proteins placed by automatic annotation (unreviewed entries).

Member: glucuronate isomerase (EC 5.3.1.12). Genes: uxaC (CXZ10_07815, A0A1I4UUZ6)
  D-glucuronate = D-fructuronate [RHEA:13049]
  aldehydo-D-galacturonate = keto-D-tagaturonate [RHEA:27702]
Member: mannonate dehydratase (EC 4.2.1.8). Genes: uxuA (CXZ10_07805, A0A1I4UV91)
  D-mannonate = 2-dehydro-3-deoxy-D-gluconate + H2O [RHEA:20097]
